Pathway: Folate transport and metabolism - Corynebacterium aquilae
KEGG pathway caqu04981
Organism: Corynebacterium aquilae (Prokaryotes > Bacteria > Actinomycetota > Corynebacterium)
Genes are placed on KEGG's reference pathway by orthology. The organism may not use every step.
Class: Organismal Systems > Digestive system

Genes
CAQU_03885: hypothetical protein [K01934; EC 6.3.3.2]
CAQU_03720: diacylglycerol kinase [K00287; EC 1.5.1.3]
CAQU_04425: serine hydroxymethyltransferase [K00600; EC 2.1.2.1]
CAQU_03725: thymidylate synthase [K00560; EC 2.1.1.45]
CAQU_06395: methionine synthase [K00548; EC 2.1.1.13]
